# Ribosome - Nocardioides lacus
KEGG pathway nlb03010
Organism: Nocardioides lacus (Prokaryotes > Bacteria > Actinomycetota > Nocardioides)
Projected from a reference pathway through KEGG orthologs, so not all of it need apply to this organism.
Only part of this genome's gene assignments is listed here.
Class: Genetic Information Processing > Translation

Genes:
* P5P86_11105: 23S ribosomal RNA [K01980]
* rplJ (P5P86_18925): large subunit ribosomal protein L10 [K02864]
* rplK (P5P86_18935): large subunit ribosomal protein L11 [K02867]
* rplN (P5P86_05100): large subunit ribosomal protein L14 [K02874]
* rplO (P5P86_05145): large subunit ribosomal protein L15 [K02876]
* rplP (P5P86_05085): large subunit ribosomal protein L16 [K02878]
* rplR (P5P86_05130): large subunit ribosomal protein L18 [K02881]
* rplT (P5P86_11010): large subunit ribosomal protein L20 [K02887]
* rplU (P5P86_07070): large subunit ribosomal protein L21 [K02888]
* rplW (P5P86_05060): large subunit ribosomal protein L23 [K02892]
* rplX (P5P86_05105): large subunit ribosomal protein L24 [K02895]
* rpmA (P5P86_07075): large subunit ribosomal protein L27 [K02899]
* rpmB (P5P86_07530): large subunit ribosomal protein L28 [K02902]
* rpmC (P5P86_05090): large subunit ribosomal protein L29 [K02904]
* rplC (P5P86_05050): large subunit ribosomal protein L3 [K02906]
* rpmD (P5P86_05140): large subunit ribosomal protein L30 [K02907]
* rpmE (P5P86_14945): large subunit ribosomal protein L31 [K02909]
* rpmG (P5P86_04370): large subunit ribosomal protein L33 [K02913]
* rpmH (P5P86_01695): large subunit ribosomal protein L34 [K02914]
* rpmJ (P5P86_05230): large subunit ribosomal protein L36 [K02919]
* rplE (P5P86_05110): large subunit ribosomal protein L5 [K02931]
* rplL (P5P86_18920): large subunit ribosomal protein L7/L12 [K02935]
* rplI (P5P86_01545): large subunit ribosomal protein L9 [K02939]
* rpsA (P5P86_08820): small subunit ribosomal protein S1 [K02945]
* rpsL (P5P86_04995): small subunit ribosomal protein S12 [K02950]
* rpsM (P5P86_05235): small subunit ribosomal protein S13 [K02952]
* rpsP (P5P86_07715): small subunit ribosomal protein S16 [K02959]
* rpsQ (P5P86_05095): small subunit ribosomal protein S17 [K02961]
* rpsR (P5P86_01550): small subunit ribosomal protein S18 [K02963]
* rpsS (P5P86_05070): small subunit ribosomal protein S19 [K02965]
* rpsB (P5P86_07790): small subunit ribosomal protein S2 [K02967]
* rpsC (P5P86_05080): small subunit ribosomal protein S3 [K02982]
* rpsD (P5P86_05245): small subunit ribosomal protein S4 [K02986]
* rpsE (P5P86_05135): small subunit ribosomal protein S5 [K02988]
* rpsF (P5P86_01560): small subunit ribosomal protein S6 [K02990]
* rpsG (P5P86_05000): small subunit ribosomal protein S7 [K02992]
* rpsH (P5P86_05120): small subunit ribosomal protein S8 [K02994]
* rpsI (P5P86_05400): small subunit ribosomal protein S9 [K02996]
